A KEGG organism pathway
Organism: Purpureocillium lilacinum (Eukaryotes > Fungi > Ascomycetes > Sordariomycetes)
The steps and any description are KEGG's general ones. This genome's genes are matched to them by orthology.

## Genes
  PLICBS_006091 (28884893): uncharacterized protein [K01207; EC 3.2.1.52]
  PLICBS_007904 (28886436): uncharacterized protein [K01207; EC 3.2.1.52]

This pathway is beta-Lactam resistance - Purpureocillium lilacinum.
KEGG pathway plj01501
Class: Human Diseases > Drug resistance: antimicrobial
